Butanoate metabolism - Osmerus eperlanus (European smelt)
KEGG pathway oep00650
Organism: Osmerus eperlanus (European smelt) (Eukaryotes > Animals > Fishes > other Teleostei)
Genes are placed on KEGG's reference pathway by orthology. The organism may not use every step.
Class: Metabolism > Carbohydrate metabolism

[Ketone body biosynthesis, acetyl-CoA => acetoacetate/3-hydroxybutyrate/acetone (module M00088, partly present)]
1. Acetyl-CoA <=> Acetoacetyl-CoA. 2 Acetyl-CoA <=> CoA + Acetoacetyl-CoA (R00238, EC 2.3.1.9). Catalysed by acetyl-CoA C-acetyltransferase: acat2 (134024535), acat1 (134039169).
2. Acetoacetyl-CoA + Acetyl-CoA => (S)-3-Hydroxy-3-methylglutaryl-CoA. (S)-3-Hydroxy-3-methylglutaryl-CoA + CoA <=> Acetyl-CoA + H2O + Acetoacetyl-CoA (R01978, EC 2.3.3.10). Catalysed by hydroxymethylglutaryl-CoA synthase: hmgcs1 (134033558).
3. (S)-3-Hydroxy-3-methylglutaryl-CoA => Acetoacetate + Acetyl-CoA. (S)-3-Hydroxy-3-methylglutaryl-CoA <=> Acetyl-CoA + Acetoacetate (R01360, EC 4.1.3.4). Catalysed by hydroxymethylglutaryl-CoA lyase: hmgcll1 (134021889), hmgcl (134026837).
4. Acetoacetate <=> (R)-3-Hydroxybutanoate. (R)-3-Hydroxybutanoate + NAD+ <=> Acetoacetate + NADH + H+ (R01361, EC 1.1.1.30). Catalysed by 3-hydroxybutyrate dehydrogenase: bdh1 (134035294).
5. From the product of step 3: Acetoacetate => Acetone. Reaction R01366. No gene is listed for this step.

[GABA (gamma-Aminobutyrate) shunt (module M00027, partly present)]
1. L-Glutamate => 4-Aminobutanoate. L-Glutamate <=> 4-Aminobutanoate + CO2 (R00261, EC 4.1.1.15). Catalysed by glutamate decarboxylase: gad1a (134017803), gad2 (134034764), gad1b (134036148), gad3 (134036669).
2. 4-Aminobutanoate <=> Succinate semialdehyde. Reaction R01648 or R10178. No gene is listed for this step.
3. Succinate semialdehyde => Succinate. Succinate semialdehyde + NAD+ + H2O <=> Succinate + NADH + H+ (R00713, EC 1.2.1.24). Catalysed by succinate-semialdehyde dehydrogenase: aldh5a1 (134023100).

[Further reactions]
Acetoacetate <=> Acetoacetyl-CoA. Succinyl-CoA + Acetoacetate <=> Succinate + Acetoacetyl-CoA (R00410, EC 2.8.3.5). Catalysed by 3-oxoacid CoA-transferase: oxct1a (134015300), 134033484.
Butanoyl-CoA => Crotonoyl-CoA. Butanoyl-CoA + FAD <=> FADH2 + Crotonoyl-CoA (R01175, EC 1.3.8.1). Catalysed by butyryl-CoA dehydrogenase: acads (134038515).
Butanoic acid => Butanoyl-CoA. ATP + Butanoic acid + CoA <=> AMP + Diphosphate + Butanoyl-CoA (R01176, EC 6.2.1.2). Catalysed by medium-chain acyl-CoA synthetase: acsm3 (134036776).
Crotonoyl-CoA <=> (S)-3-Hydroxybutanoyl-CoA. (S)-3-Hydroxybutanoyl-CoA <=> Crotonoyl-CoA + H2O (R03026, EC 4.2.1.17). Catalysed by enoyl-CoA hydratase: echs1 (134022317); enoyl-CoA hydratase / 3-hydroxyacyl-CoA dehydrogenase / 3,2-trans-enoyl-CoA isomerase: ehhadh (134017548); enoyl-CoA hydratase / long-chain 3-hydroxyacyl-CoA dehydrogenase: hadhaa (134025068), hadhab (134026534).
(S)-3-Hydroxybutanoyl-CoA <=> Acetoacetyl-CoA. (S)-3-Hydroxybutanoyl-CoA + NAD+ <=> Acetoacetyl-CoA + NADH + H+ (R01975, EC 1.1.1.35). Catalysed by 3-hydroxyacyl-CoA dehydrogenase: hadh (134034372); enoyl-CoA hydratase / 3-hydroxyacyl-CoA dehydrogenase / 3,2-trans-enoyl-CoA isomerase: ehhadh.
2-Oxoglutarate => 2-Hydroxyglutarate. 2-Hydroxyglutarate + FAD <=> 2-Oxoglutarate + FADH2 (R03534, EC 1.1.99.2). Catalysed by 2-hydroxyglutarate dehydrogenase: l2hgdh (134026418).
